NAD(+) biosynthesis in Blautia pseudococcoides

Class: Cofactor biosynthesis. Proteins placed by automatic annotation (unreviewed entries).

Sub-pathway: iminoaspartate from L-aspartate (oxidase route)
Step 1 of 1: L-aspartate oxidase (EC 1.4.3.16). Genes: A4V09_00390 (A0A1C7I3V6)
  L-aspartate + O2 = iminosuccinate + H2O2 [RHEA:25876]

Sub-pathway: nicotinate D-ribonucleotide from nicotinate
Step 1 of 1: nicotinate phosphoribosyltransferase (EC 6.3.4.21). Genes: A4V09_19255 (A0A1C7IGN7)
  5-phospho-alpha-D-ribose 1-diphosphate + nicotinate + ATP + H2O = nicotinate beta-D-ribonucleotide + ADP + phosphate + diphosphate [RHEA:36163]

Sub-pathway: quinolinate from iminoaspartate
Step 1 of 1: quinolinate synthase (EC 2.5.1.72). Genes: A4V09_00385 (A0A1C7I428)
  iminosuccinate + dihydroxyacetone phosphate = quinolinate + phosphate + 2 H2O + H(+) [RHEA:25888]

Sub-pathway: nicotinate D-ribonucleotide from quinolinate
Step 1 of 1: nicotinate-nucleotide diphosphorylase (carboxylating) (EC 2.4.2.19). Genes: A4V09_00395 (A0A1C7I5T5)
  nicotinate beta-D-ribonucleotide + CO2 + diphosphate = quinolinate + 5-phospho-alpha-D-ribose 1-diphosphate + 2 H(+) [RHEA:12733]

Sub-pathway: deamido-NAD(+) from nicotinate D-ribonucleotide
Step 1 of 1: nicotinate-nucleotide adenylyltransferase (EC 2.7.7.18). Genes: nadD (A4V09_06490, A0A1C7I943)
  nicotinate beta-D-ribonucleotide + ATP + H(+) = deamido-NAD(+) + diphosphate [RHEA:22860]

Sub-pathway: NAD(+) from deamido-NAD(+) (L-Gln route)
Step 1 of 1: NAD(+) synthase (glutamine-hydrolyzing) (EC 6.3.5.1). Genes: nadE (A4V09_16030, A0A1C7IC29)
  deamido-NAD(+) + L-glutamine + ATP + H2O = L-glutamate + AMP + diphosphate + NAD(+) + H(+) [RHEA:24384]
